A KEGG organism pathway
Organism: Synechococcus sp. CB0101 (Prokaryotes > Bacteria > Cyanobacteriota > Synechococcus)
Projected from a reference pathway through KEGG orthologs, so not all of it need apply to this organism.

Reactions
Indole-3-acetaldehyde => Indole-3-acetate. Indole-3-acetaldehyde + NAD+ + H2O <=> Indole-3-acetate + NADH + H+ (R02678, EC 1.2.1.3). Catalysed by aldehyde dehydrogenase (NAD+): CB0101_11195.
2-Oxoadipate => Glutaryl-CoA. 2-Oxoadipate + CoA + NAD+ <=> Glutaryl-CoA + CO2 + NADH + H+ (R01933, EC 1.2.1.-). Catalysed by dihydrolipoyl dehydrogenase: lpdA (CB0101_13590).
5-Hydroxyindoleacetaldehyde => 5-Hydroxyindoleacetate. 5-Hydroxyindoleacetaldehyde + NAD+ + H2O <=> 5-Hydroxyindoleacetate + H+ + NADH (R04903, EC 1.2.1.3). Catalysed by aldehyde dehydrogenase (NAD+): CB0101_11195.

This pathway is Tryptophan metabolism - Synechococcus sp. CB0101.
KEGG pathway sync00380
Class: Metabolism > Amino acid metabolism
